A KEGG organism pathway
Organism: Methanonatronarchaeum sp. AMET-Sl (Prokaryotes > Archaea > Methanobacteriota > Methanonatronarchaeum)
The steps and any description are KEGG's general ones. This genome's genes are matched to them by orthology.

Reaction sequence 1
1) D-Fructose 6-phosphate <=> D-Mannose 6-phosphate. D-Mannose 6-phosphate <=> D-Fructose 6-phosphate (R00772, EC 5.3.1.8). Catalysed by glucose/mannose-6-phosphate isomerase: QEN48_06150.
2) D-Mannose 6-phosphate <=> D-Mannose 1-phosphate (R01818, EC 5.4.2.8). Catalysed by phosphomannomutase / phosphoglucomutase: glmM (QEN48_00845).
3) D-Mannose 1-phosphate <=> GDP-mannose. GTP + D-Mannose 1-phosphate <=> Diphosphate + GDP-mannose (R00885, EC 2.7.7.13). Catalysed by mannose-1-phosphate guanylyltransferase: QEN48_00840.

Reaction sequence 2 (genes listed for only part of it)
1) D-Fructose 6-phosphate => D-Glucosamine 6-phosphate. L-Glutamine + D-Fructose 6-phosphate <=> L-Glutamate + D-Glucosamine 6-phosphate (R00768, EC 2.6.1.16). Catalysed by glutamine---fructose-6-phosphate transaminase (isomerizing): glmS (QEN48_01260).
2) D-Glucosamine 6-phosphate <=> alpha-D-Glucosamine 1-phosphate. Reaction R02060. No gene is listed for this step.
3) alpha-D-Glucosamine 1-phosphate => N-Acetyl-alpha-D-glucosamine 1-phosphate. Acetyl-CoA + alpha-D-Glucosamine 1-phosphate <=> CoA + N-Acetyl-alpha-D-glucosamine 1-phosphate (R05332, EC 2.3.1.157). Catalysed by UDP-N-acetylglucosamine diphosphorylase / glucose-1-phosphate thymidylyltransferase / UDP-N-acetylgalactosamine diphosphorylase / glucosamine-1-phosphate N-acetyltransferase / galactosamine-1-phosphate N-acetyltransferase: QEN48_01250.
4) N-Acetyl-alpha-D-glucosamine 1-phosphate => UDP-N-acetyl-alpha-D-glucosamine. UTP + N-Acetyl-alpha-D-glucosamine 1-phosphate <=> Diphosphate + UDP-N-acetyl-alpha-D-glucosamine (R00416, EC 2.7.7.23). Catalysed by UDP-N-acetylglucosamine diphosphorylase / glucose-1-phosphate thymidylyltransferase / UDP-N-acetylgalactosamine diphosphorylase / glucosamine-1-phosphate N-acetyltransferase / galactosamine-1-phosphate N-acetyltransferase: QEN48_01250.

Reaction sequence 3 (genes listed for only part of it)
1) D-Fructose 6-phosphate => D-Glucosamine 6-phosphate. Reaction R00768 (glmS), as in step 1 of reaction sequence 2.
2) D-Glucosamine 6-phosphate <=> D-Galactosamine 6-phosphate. Reaction R12220. No gene is listed for this step.
3) D-Galactosamine 6-phosphate <=> alpha-D-Galactosamine 1-phosphate. Reaction R12221. No gene is listed for this step.
4) alpha-D-Galactosamine 1-phosphate => N-Acetyl-alpha-D-galactosamine 1-phosphate. Acetyl-CoA + alpha-D-Galactosamine 1-phosphate <=> CoA + N-Acetyl-alpha-D-galactosamine 1-phosphate (R12242, EC 2.3.1.276). Catalysed by UDP-N-acetylglucosamine diphosphorylase / glucose-1-phosphate thymidylyltransferase / UDP-N-acetylgalactosamine diphosphorylase / glucosamine-1-phosphate N-acetyltransferase / galactosamine-1-phosphate N-acetyltransferase: QEN48_01250.
5) N-Acetyl-alpha-D-galactosamine 1-phosphate <=> UDP-N-acetyl-D-galactosamine. UTP + N-Acetyl-alpha-D-galactosamine 1-phosphate <=> Diphosphate + UDP-N-acetyl-D-galactosamine (R10183, EC 2.7.7.83). Catalysed by UDP-N-acetylglucosamine diphosphorylase / glucose-1-phosphate thymidylyltransferase / UDP-N-acetylgalactosamine diphosphorylase / glucosamine-1-phosphate N-acetyltransferase / galactosamine-1-phosphate N-acetyltransferase: QEN48_01250.

Further reactions
alpha-D-Glucose 6-phosphate <=> D-Glucose 1-phosphate. D-Glucose 1-phosphate <=> alpha-D-Glucose 6-phosphate (R00959, EC 5.4.2.2). Catalysed by phosphomannomutase / phosphoglucomutase: glmM.
UDP-glucose => UDP-glucuronate. UDP-glucose + H2O + 2 NAD+ <=> UDP-glucuronate + 2 NADH + 2 H+ (R00286, EC 1.1.1.22). Catalysed by UDPglucose 6-dehydrogenase: QEN48_03770.
UDP-glucose <=> UDP-alpha-D-galactose (R00291, EC 5.1.3.2). Catalysed by UDP-glucose 4-epimerase: QEN48_00850, QEN48_01185, QEN48_01325.
alpha-D-Glucose 6-phosphate <=> beta-D-Fructose 6-phosphate (R02740, EC 5.3.1.9). Catalysed by glucose/mannose-6-phosphate isomerase: QEN48_06150.
alpha-D-Glucose 6-phosphate <=> D-Fructose 6-phosphate (R13199, EC 5.3.1.9). Catalysed by glucose/mannose-6-phosphate isomerase: QEN48_06150.
D-Glucose 1-phosphate => dTDP-glucose. dTTP + D-Glucose 1-phosphate <=> Diphosphate + dTDP-glucose (R02328, EC 2.7.7.24). Catalysed by UDP-N-acetylglucosamine diphosphorylase / glucose-1-phosphate thymidylyltransferase / UDP-N-acetylgalactosamine diphosphorylase / glucosamine-1-phosphate N-acetyltransferase / galactosamine-1-phosphate N-acetyltransferase: QEN48_01250.

Other genes on the map
QEN48_01190: nucleotide sugar dehydrogenase [K02474; EC 1.1.1.136, 1.1.1.-]
QEN48_00925: GDP-mannose 4,6-dehydratase [K01711; EC 4.2.1.47]

Name of this pathway: Amino sugar and nucleotide sugar metabolism - Methanonatronarchaeum sp. AMET-Sl
KEGG pathway meae00520
Class: Metabolism > Glycan biosynthesis and metabolism

Modules complete in this genome
GDP-Man biosynthesis, Fru-6P => GDP-Man (M01000)
